Pathway: Riboflavin metabolism - Penaeus monodon (black tiger shrimp)
KEGG pathway pmoo00740
Organism: Penaeus monodon (black tiger shrimp) (Eukaryotes > Animals > other Arthropods > Crustaceans)
The steps and any description are KEGG's general ones. This genome's genes are matched to them by orthology.
Class: Metabolism > Metabolism of cofactors and vitamins

## Reactions
* Riboflavin => FMN. ATP + Riboflavin <=> ADP + FMN (R00549, EC 2.7.1.26). Catalysed by riboflavin kinase: Rfk (119591394).
* FMN => FAD. ATP + FMN <=> Diphosphate + FAD (R00161, EC 2.7.7.2). Catalysed by FAD synthetase: 119575273, 119592637.
* FMN => Riboflavin. FMN + H2O <=> Riboflavin + Orthophosphate (R00548, EC 3.1.3.2). Catalysed by lysosomal acid phosphatase: Acph-1 (119590215).
* Riboflavin => Reduced riboflavin. Reduced riboflavin + NADP+ <=> Riboflavin + NADPH + H+ (R05707, EC 1.5.1.30). Catalysed by biliverdin reductase / flavin reductase: 119585705.
* FAD => FMN. FAD + H2O <=> AMP + FMN (R00160, EC 3.6.1.9). Catalysed by ectonucleotide pyrophosphatase/phosphodiesterase family member 1/3: 119569868, 119578007, 119580105.
* FAD => FADH2. FAD + NADPH + H+ <=> FADH2 + NADP+ (R09520, EC 1.5.1.30). Catalysed by biliverdin reductase / flavin reductase: 119585705.
